# Phenylalanine metabolism - Mycolicibacterium duvalii
KEGG pathway mdu00360
Organism: Mycolicibacterium duvalii (Prokaryotes > Bacteria > Actinomycetota > Mycolicibacterium)
The steps and any description are KEGG's general ones. This genome's genes are matched to them by orthology.
Only part of this genome's gene assignments is listed here.
Class: Metabolism > Amino acid metabolism

Trans-cinnamate degradation, trans-cinnamate => acetyl-CoA (module M00545, complete in this genome)
1. trans-Cinnamate => cis-3-(3-Carboxyethenyl)-3,5-cyclohexadiene-1,2-diol. trans-Cinnamate + Oxygen + NADH + H+ <=> cis-3-(3-Carboxyethenyl)-3,5-cyclohexadiene-1,2-diol + NAD+ (R06783, EC 1.14.12.19). Catalysed by 3-phenylpropionate/trans-cinnamate dioxygenase ferredoxin reductase component: MDUV_19360, MDUV_34810.
2. cis-3-(3-Carboxyethenyl)-3,5-cyclohexadiene-1,2-diol => trans-2,3-Dihydroxycinnamate. Reaction R06785.
3. From the substrate of step 1: trans-Cinnamate => trans-3-Hydroxycinnamate. Reaction R06781.
4. trans-3-Hydroxycinnamate => trans-2,3-Dihydroxycinnamate. trans-3-Hydroxycinnamate + Oxygen + NADH + H+ <=> trans-2,3-Dihydroxycinnamate + H2O + NAD+ (R06787, EC 1.14.13.127). Catalysed by 3-(3-hydroxy-phenyl)propionate hydroxylase: mhpA (MDUV_04250).
5. trans-2,3-Dihydroxycinnamate => 2-Hydroxy-6-ketononatrienedioate. trans-2,3-Dihydroxycinnamate + Oxygen <=> 2-Hydroxy-6-ketononatrienedioate (R06788, EC 1.13.11.16). Catalysed by 2,3-dihydroxyphenylpropionate 1,2-dioxygenase: mhpB_1 (MDUV_04260), mhpB_2 (MDUV_30350).
6. 2-Hydroxy-6-ketononatrienedioate => 2-Hydroxy-2,4-pentadienoate. 2-Hydroxy-6-ketononatrienedioate + H2O <=> 2-Hydroxy-2,4-pentadienoate + Fumarate (R06789, EC 3.7.1.14). Catalysed by 2-hydroxy-6-oxonona-2,4-dienedioate hydrolase: MDUV_04240.
7. 2-Hydroxy-2,4-pentadienoate => 4-Hydroxy-2-oxopentanoate. 2-Hydroxy-2,4-pentadienoate + H2O <=> 4-Hydroxy-2-oxopentanoate (R02601, EC 4.2.1.80). Catalysed by 2-keto-4-pentenoate hydratase: MDUV_49640.
8. 4-Hydroxy-2-oxopentanoate => Acetaldehyde. Acetaldehyde + Pyruvate <=> 4-Hydroxy-2-oxopentanoate (R00750, EC 4.1.3.39). Catalysed by 4-hydroxy 2-oxovalerate aldolase: bphI-2 (MDUV_49660).
9. Acetaldehyde <=> Acetyl-CoA. Acetaldehyde + CoA + NAD+ <=> Acetyl-CoA + NADH + H+ (R00228, EC 1.2.1.10). Catalysed by acetaldehyde dehydrogenase: mhpF (MDUV_49650).

Further reactions
5-Carboxy-2-pentenoyl-CoA => (3S)-3-Hydroxyadipyl-CoA. 5-Carboxy-2-pentenoyl-CoA + H2O <=> (3S)-3-Hydroxyadipyl-CoA (R06942, EC 4.2.1.17). Catalysed by enoyl-CoA hydratase: MDUV_00270, MDUV_05780, echA12 (MDUV_16130), echA14 (MDUV_19000), echA17 (MDUV_24330), MDUV_54440.
(3S)-3-Hydroxyadipyl-CoA => 3-Oxoadipyl-CoA. (3S)-3-Hydroxyadipyl-CoA + NAD+ <=> 3-Oxoadipyl-CoA + NADH + H+ (R06941, EC 1.1.1.157). Catalysed by 3-hydroxybutyryl-CoA dehydrogenase: fadB2 (MDUV_37610).
3-(2,3-Dihydroxyphenyl)propanoate => 2-Hydroxy-6-oxonona-2,4-diene-1,9-dioate. 3-(2,3-Dihydroxyphenyl)propanoate + Oxygen <=> 2-Hydroxy-6-oxonona-2,4-diene-1,9-dioate (R04376, EC 1.13.11.16). Catalysed by 2,3-dihydroxyphenylpropionate 1,2-dioxygenase: mhpB_1, mhpB_2.
2-Hydroxy-6-oxonona-2,4-diene-1,9-dioate => Succinate + 2-Hydroxy-2,4-pentadienoate. 2-Hydroxy-2,4-pentadienoate + Succinate <=> 2-Hydroxy-6-oxonona-2,4-diene-1,9-dioate + H2O (R02603, EC 3.7.1.14). Catalysed by 2-hydroxy-6-oxonona-2,4-dienedioate hydrolase: MDUV_04240.
3-(3-Hydroxyphenyl)propanoic acid => 3-(2,3-Dihydroxyphenyl)propanoate. 3-(3-Hydroxyphenyl)propanoic acid + Oxygen + NADH + H+ <=> 3-(2,3-Dihydroxyphenyl)propanoate + H2O + NAD+ (R06786, EC 1.14.13.127). Catalysed by 3-(3-hydroxy-phenyl)propionate hydroxylase: mhpA.
Phenylpropanoate => cis-3-(Carboxy-ethyl)-3,5-cyclo-hexadiene-1,2-diol. Phenylpropanoate + Oxygen + NADH + H+ <=> cis-3-(Carboxy-ethyl)-3,5-cyclo-hexadiene-1,2-diol + NAD+ (R06782, EC 1.14.12.19). Catalysed by 3-phenylpropionate/trans-cinnamate dioxygenase ferredoxin reductase component: MDUV_19360, MDUV_34810.
Phenylpyruvate <=> L-Phenylalanine. L-Phenylalanine + 2-Oxoglutarate <=> Phenylpyruvate + L-Glutamate (R00694, EC 2.6.1.9). Catalysed by histidinol-phosphate aminotransferase: hisC (MDUV_15440), pat (MDUV_46140).
2-Phenylacetamide => Phenylacetic acid. 2-Phenylacetamide + H2O <=> Phenylacetic acid + Ammonia (R02540, EC 3.5.1.4). Catalysed by amidase: MDUV_22900.
L-Phenylalanine => 2-Phenylacetamide. L-Phenylalanine + Oxygen <=> 2-Phenylacetamide + CO2 (R00698, EC 1.11.1.21). Catalysed by catalase-peroxidase: katG2 (MDUV_13720).
Phenethylamine <=> Phenylacetaldehyde. Phenethylamine + Oxygen + H2O <=> Phenylacetaldehyde + Ammonia + Hydrogen peroxide (R02613, EC 1.4.3.4). Catalysed by monoamine oxidase: MDUV_26490.

Modules complete in this genome
Trans-cinnamate degradation, trans-cinnamate => acetyl-CoA (M00545)
